Ethylene Glycol Degradation (SMP0349788)

Organism: Alistipes indistinctus YIT 12060
Category: Metabolite Pathway / Metabolic
Propagated by homology from SMP0002105

Description
Ethylene glycol, or 1,2-ethanediol, is used to produce substances such as plastics, solvents, surfactants, explosives and cosmetics. Many of these are discarded into waste treatment and landfills. Both aerobic and anaerobic microorganisms can degrade ethylene glycol. While ethylene glycol cannot be used as a carbon source by wild-type E.coli, it can be utilized by isolated mutant strains. These strains contain two regulatory mutations: a mutation that increases propanediol oxidoreductase levels which functions to metabolize propanediol, and increased activity of Glycolaldehyde dehydrogenase to produce glycolate from glycolaldehyde.

Proteins
Lactaldehyde reductase; ALDEHYDE DEHYDROGENASE

Genes in the diagram
HMPREF9450_01493, HMPREF9450_01812

Compounds and other labels in the diagram
Ethylene glycol; Glycolaldehyde; Glycolic acid; Hydrogen Ion; NAD; NADH; Water